A KEGG organism pathway
Organism: Limnospira fusiformis (Prokaryotes > Bacteria > Cyanobacteriota > Limnospira)
Projected from a reference pathway through KEGG orthologs, so not all of it need apply to this organism.

Reaction sequence 1
1. L-Valine <=> 3-Methyl-2-oxobutanoic acid. L-Valine + 2-Oxoglutarate <=> 3-Methyl-2-oxobutanoic acid + L-Glutamate (R01214, EC 2.6.1.42). Catalysed by branched-chain amino acid aminotransferase: HFV01_21185.
2. 3-Methyl-2-oxobutanoic acid => 2-Dehydropantoate. 5,10-Methylenetetrahydrofolate + 3-Methyl-2-oxobutanoic acid + H2O <=> Tetrahydrofolate + 2-Dehydropantoate (R01226, EC 2.1.2.11). Catalysed by 3-methyl-2-oxobutanoate hydroxymethyltransferase: panB (HFV01_08105).
3. 2-Dehydropantoate <=> (R)-Pantoate. (R)-Pantoate + NADP+ <=> 2-Dehydropantoate + NADPH + H+ (R02472, EC 1.1.1.169). Catalysed by 2-dehydropantoate 2-reductase: HFV01_12895.
4. New starting compound: L-Aspartate => beta-Alanine. L-Aspartate <=> beta-Alanine + CO2 (R00489, EC 4.1.1.11). Catalysed by aspartate 1-decarboxylase: HFV01_15100.
5. (R)-Pantoate + beta-Alanine => Pantothenate. ATP + (R)-Pantoate + beta-Alanine <=> AMP + Diphosphate + Pantothenate (R02473, EC 6.3.2.1). Catalysed by pantoate ligase / CMP/dCMP kinase: HFV01_10835.

Reaction sequence 2
1. Pantothenate => D-4'-Phosphopantothenate. ATP + Pantothenate <=> ADP + D-4'-Phosphopantothenate (R03018, EC 2.7.1.33). Catalysed by type III pantothenate kinase: HFV01_11045.
2. D-4'-Phosphopantothenate => (R)-4'-Phosphopantothenoyl-L-cysteine. CTP + D-4'-Phosphopantothenate + L-Cysteine <=> CMP + Diphosphate + (R)-4'-Phosphopantothenoyl-L-cysteine (R04231, EC 6.3.2.5). Catalysed by phosphopantothenoylcysteine decarboxylase / phosphopantothenate---cysteine ligase: coaBC (HFV01_21025).
3. (R)-4'-Phosphopantothenoyl-L-cysteine => Pantetheine 4'-phosphate. (R)-4'-Phosphopantothenoyl-L-cysteine <=> Pantetheine 4'-phosphate + CO2 (R03269, EC 4.1.1.36). Catalysed by phosphopantothenoylcysteine decarboxylase / phosphopantothenate---cysteine ligase: coaBC.
4. Pantetheine 4'-phosphate <=> Dephospho-CoA. ATP + Pantetheine 4'-phosphate <=> Diphosphate + Dephospho-CoA (R03035, EC 2.7.7.3). Catalysed by pantetheine-phosphate adenylyltransferase: coaD (HFV01_16845).
5. Dephospho-CoA => CoA. ATP + Dephospho-CoA <=> ADP + CoA (R00130, EC 2.7.1.24). Catalysed by dephospho-CoA kinase: HFV01_25280.

Further reactions
* 3-Aminopropanal => beta-Alanine. 3-Aminopropanal + NAD+ + H2O <=> beta-Alanine + NADH + H+ (R00904, EC 1.2.1.3). Catalysed by aldehyde dehydrogenase (NAD+): HFV01_30410.
* CoA + Apo-[acyl-carrier protein] => Acyl-carrier protein + Adenosine 3',5'-bisphosphate. CoA + Apo-[acyl-carrier protein] <=> Adenosine 3',5'-bisphosphate + Acyl-carrier protein (R01625, EC 2.7.8.-). Catalysed by 4'-phosphopantetheinyl transferase: HFV01_03235.
* Pyruvate => (S)-2-Acetolactate. (S)-2-Acetolactate + CO2 <=> 2 Pyruvate (R00226, EC 2.2.1.6). Catalysed by acetolactate synthase I/II/III large subunit: ilvB (HFV01_03610), HFV01_06535, ilvB (HFV01_22655); acetolactate synthase I/III small subunit: ilvN (HFV01_12630).
* (S)-2-Acetolactate => (R)-2,3-Dihydroxy-3-methylbutanoate. (R)-2,3-Dihydroxy-3-methylbutanoate + NADP+ <=> (S)-2-Acetolactate + NADPH + H+ (R04439, EC 1.1.1.86). Catalysed by ketol-acid reductoisomerase: ilvC (HFV01_01490).
* (R)-2,3-Dihydroxy-3-methylbutanoate => 3-Methyl-2-oxobutanoic acid. (R)-2,3-Dihydroxy-3-methylbutanoate <=> 3-Methyl-2-oxobutanoic acid + H2O (R04441, EC 4.2.1.9). Catalysed by dihydroxy-acid dehydratase: ilvD (HFV01_24520).
* Pantetheine => Pantetheine 4'-phosphate. ATP + Pantetheine <=> ADP + Pantetheine 4'-phosphate (R02971, EC 2.7.1.33). Catalysed by type III pantothenate kinase: HFV01_11045.
* N-((R)-Pantothenoyl)-L-cysteine => (R)-4'-Phosphopantothenoyl-L-cysteine. ATP + N-((R)-Pantothenoyl)-L-cysteine <=> ADP + (R)-4'-Phosphopantothenoyl-L-cysteine (R04391, EC 2.7.1.33). Catalysed by type III pantothenate kinase: HFV01_11045.

The pathway described above: Pantothenate and CoA biosynthesis - Limnospira fusiformis
KEGG pathway lfs00770
Class: Metabolism > Metabolism of cofactors and vitamins

Modules complete in this genome
* Valine/isoleucine biosynthesis, pyruvate => valine / 2-oxobutanoate => isoleucine (M00019)
* Pantothenate biosynthesis, valine/L-aspartate => pantothenate (M00119)
* Coenzyme A biosynthesis, pantothenate => CoA (M00120)
